A KEGG organism pathway
Organism: Methylocystis iwaonis (Prokaryotes > Bacteria > Alphaproteobacteria > Methylocystis)
Derived from the reference map by orthology, which does not show that the pathway is active here.

Reaction sequence 1:
Step 1: D-Glucose 1-phosphate => dTDP-glucose. dTTP + D-Glucose 1-phosphate <=> Diphosphate + dTDP-glucose (R02328, EC 2.7.7.24). Catalysed by glucose-1-phosphate thymidylyltransferase: SS37A_30160.
Step 2: dTDP-glucose => dTDP-4-oxo-6-deoxy-D-glucose. dTDP-glucose <=> dTDP-4-oxo-6-deoxy-D-glucose + H2O (R06513, EC 4.2.1.46). Catalysed by dTDP-glucose 4,6-dehydratase: rffG (SS37A_30140).
Step 3: dTDP-4-oxo-6-deoxy-D-glucose <=> dTDP-4-dehydro-beta-L-rhamnose (R06514, EC 5.1.3.13). Catalysed by dTDP-4-dehydrorhamnose 3,5-epimerase: SS37A_30150.
Step 4: dTDP-4-dehydro-beta-L-rhamnose => dTDP-L-rhamnose. dTDP-L-rhamnose + NADP+ <=> dTDP-4-dehydro-beta-L-rhamnose + NADPH + H+ (R02777, EC 1.1.1.133). Catalysed by dTDP-4-dehydrorhamnose reductase: rfbD (SS37A_05060).

Reaction sequence 2:
Step 1: GDP-mannose => GDP-4-dehydro-6-deoxy-D-mannose. GDP-mannose <=> GDP-4-dehydro-6-deoxy-D-mannose + H2O (R00888, EC 4.2.1.47). Catalysed by GDPmannose 4,6-dehydratase: gmd (SS37A_01040).
Step 2: GDP-4-dehydro-6-deoxy-D-mannose => GDP-6-deoxy-D-mannose. GDP-6-deoxy-D-mannose + NAD+ <=> GDP-4-dehydro-6-deoxy-D-mannose + NADH + H+ (R03397, EC 1.1.1.281). Catalysed by GDP-4-dehydro-6-deoxy-D-mannose reductase: SS37A_01050. Alternatively: GDP-6-deoxy-D-mannose + NADP+ <=> GDP-4-dehydro-6-deoxy-D-mannose + NADPH + H+ (R03399, EC 1.1.1.281). Catalysed by GDP-4-dehydro-6-deoxy-D-mannose reductase: SS37A_01050.

Reaction sequence 3 (genes listed for only part of it):
Step 1: D-Ribulose 5-phosphate <=> D-Arabinose 5-phosphate. Reaction R01530. No gene is listed for this step.
Step 2: D-Arabinose 5-phosphate => 3-Deoxy-D-manno-octulosonate 8-phosphate. 3-Deoxy-D-manno-octulosonate 8-phosphate + Orthophosphate <=> Phosphoenolpyruvate + D-Arabinose 5-phosphate + H2O (R03254, EC 2.5.1.55). Catalysed by 2-dehydro-3-deoxyphosphooctonate aldolase (KDO 8-P synthase): kdsA (SS37A_30040).
Step 3: 3-Deoxy-D-manno-octulosonate 8-phosphate => 3-Deoxy-D-manno-octulosonate. Reaction R03350. No gene is listed for this step.
Step 4: 3-Deoxy-D-manno-octulosonate => CMP-3-deoxy-D-manno-octulosonate. CTP + 3-Deoxy-D-manno-octulosonate <=> Diphosphate + CMP-3-deoxy-D-manno-octulosonate (R03351, EC 2.7.7.38). Catalysed by 3-deoxy-manno-octulosonate cytidylyltransferase (CMP-KDO synthetase): kdsB (SS37A_14110).

Further reactions:
  UDP-glucose => UDP-glucuronate. UDP-glucose + H2O + 2 NAD+ <=> UDP-glucuronate + 2 NADH + 2 H+ (R00286, EC 1.1.1.22). Catalysed by UDPglucose 6-dehydrogenase: ugdH (SS37A_25430).
  GDP-4-dehydro-6-deoxy-D-mannose => GDP-L-fucose. GDP-L-fucose + NADP+ <=> GDP-4-dehydro-6-deoxy-D-mannose + NADPH + H+ (R05692, EC 1.1.1.271). Catalysed by GDP-L-fucose synthase: fcl_1 (SS37A_31350), fcl_2 (SS37A_37280).
  D-Mannose 1-phosphate <=> GDP-mannose. GTP + D-Mannose 1-phosphate <=> Diphosphate + GDP-mannose (R00885, EC 2.7.7.13). Catalysed by mannose-1-phosphate guanylyltransferase / mannose-6-phosphate isomerase: manC (SS37A_03260).
  D-Glucose 1-phosphate <=> UDP-glucose. UTP + D-Glucose 1-phosphate <=> Diphosphate + UDP-glucose (R00289, EC 2.7.7.9). Catalysed by UTP--glucose-1-phosphate uridylyltransferase: galU (SS37A_31980).
  N-Acetyl-alpha-D-glucosamine 1-phosphate => UDP-N-acetyl-alpha-D-glucosamine. UTP + N-Acetyl-alpha-D-glucosamine 1-phosphate <=> Diphosphate + UDP-N-acetyl-alpha-D-glucosamine (R00416, EC 2.7.7.23). Catalysed by bifunctional UDP-N-acetylglucosamine pyrophosphorylase / glucosamine-1-phosphate N-acetyltransferase: glmU (SS37A_27970).

The pathway described above: O-Antigen nucleotide sugar biosynthesis - Methylocystis iwaonis
KEGG pathway miwa00541
Class: Metabolism > Glycan biosynthesis and metabolism

Modules complete in this genome:
  dTDP-L-Rha biosynthesis, Glc-1P => dTDP-L-Rha (M00793)
  GDP-L-Fuc biosynthesis, GDP-Man => GDP-L-Fuc (M01016)
  GDP-D-Rha biosynthesis, GDP-Man => GDP-D-Rha (M01018)
